Organism: Desulfurispirillum indicum S5. Proteins placed by automatic annotation (unreviewed entries).

Member: dTDP-4-dehydrorhamnose 3,5-epimerase (EC 5.1.3.13). Genes: Selin_2465 (E6W5A1)
  dTDP-4-dehydro-6-deoxy-alpha-D-glucose = dTDP-4-dehydro-beta-L-rhamnose [RHEA:16969]
Member: dTDP-4-dehydrorhamnose reductase (EC 1.1.1.133). Genes: Selin_2464 (E6W5A0)
  dTDP-beta-L-rhamnose + NADP(+) = dTDP-4-dehydro-beta-L-rhamnose + NADPH + H(+) [RHEA:21796]

Pathway: dTDP-L-rhamnose biosynthesis (carbohydrate biosynthesis) in Desulfurispirillum indicum S5.
